Pathway: Inositol phosphate metabolism - Neisseria lisongii
KEGG pathway nls00562
Organism: Neisseria lisongii (Prokaryotes > Bacteria > Betaproteobacteria > Neisseria)
Projected from a reference pathway through KEGG orthologs, so not all of it need apply to this organism.
Class: Metabolism > Carbohydrate metabolism

Reactions
  1D-myo-Inositol 3-phosphate => myo-Inositol. 1D-myo-Inositol 3-phosphate + H2O <=> myo-Inositol + Orthophosphate (R01187, EC 3.1.3.25). Catalysed by myo-inositol-1(or 4)-monophosphatase: PJU73_09465, PJU73_02520.
  Inositol 1-phosphate => myo-Inositol. Inositol 1-phosphate + H2O <=> myo-Inositol + Orthophosphate (R01185, EC 3.1.3.25). Catalysed by myo-inositol-1(or 4)-monophosphatase: PJU73_09465, PJU73_02520.
  Glycerone phosphate => D-Glyceraldehyde 3-phosphate. D-Glyceraldehyde 3-phosphate <=> Glycerone phosphate (R01015, EC 5.3.1.1). Catalysed by triosephosphate isomerase (TIM): tpiA (PJU73_00260).
  myo-Inositol 4-phosphate => myo-Inositol. myo-Inositol 4-phosphate + H2O <=> myo-Inositol + Orthophosphate (R01186, EC 3.1.3.25). Catalysed by myo-inositol-1(or 4)-monophosphatase: PJU73_09465, PJU73_02520.
